Glycogen biosynthesis in Demequina mangrovi

Class: Glycan biosynthesis. Proteins placed by automatic annotation (unreviewed entries).

Member: glucose-1-phosphate adenylyltransferase (EC 2.7.7.27). Genes: glgC (SAMN05421637_2713, A0A1H7AV63)
  alpha-D-glucose 1-phosphate + ATP + H(+) = ADP-alpha-D-glucose + diphosphate [RHEA:12120]
Other members. Genes: glgB (SAMN05421637_1237, A0A1H6X1C1)
